EMBL GEMs Gordonia amarae NBRC 15530: Propanoate metabolism
Organism: Gordonia amarae NBRC 15530
3 reactions and 13 genes.
The model file names no subsystems; reactions are grouped by the subsystem or pathway that their identifiers have in BiGG, VMH, KEGG or MetaCyc, so a group may be only a fragment of its pathway.

1. Acetyl-CoA synthase (propionate), EC 6.2.1.17
   ATP + CoA + Propionate (n-C3:0) => AMP + Propanoyl-CoA + Diphosphate  (cytosol)
   Genes: WP_005185105.1 or WP_005190367.1 or WP_005191316.1

2. Propionyl-CoA carboxylase, EC 6.4.1.3
   ATP + Bicarbonate + Propanoyl-CoA => ADP + H+ + (S)-Methylmalonyl-CoA + Phosphate  (cytosol)
   Genes: WP_005190070.1 or (WP_005183678.1 and WP_005187887.1) or (WP_005187186.1 and WP_083837005.1) or (WP_005188499.1 and WP_005193536.1) or (WP_005191327.1 and WP_005193537.1) or (WP_005193536.1 and WP_005193537.1)

3. (S)-Methylmalonate semialdehyde:NAD+ oxidoreductase (CoA-propanoylating), EC 1.2.1.27
   CoA + NAD+ + (S)-Methylmalonate semialdehyde => CO2 + NADH + Propanoyl-CoA  (cytosol)
   Genes: WP_005184140.1

Genes: WP_005185105.1, WP_005190367.1, WP_005191316.1, WP_005184140.1, WP_005190070.1, WP_005183678.1, WP_005187887.1, WP_005187186.1, WP_083837005.1, WP_005188499.1, WP_005193536.1, WP_005191327.1, WP_005193537.1